Acarbose and validamycin biosynthesis - Bosea vaviloviae
KEGG pathway bvv00525
Organism: Bosea vaviloviae (Prokaryotes > Bacteria > Alphaproteobacteria > Allobosea)
The steps and any description are KEGG's general ones. This genome's genes are matched to them by orthology.
Class: Metabolism > Biosynthesis of other secondary metabolites

[Reactions]
* D-Glucose 1-phosphate => dTDP-glucose. dTTP + D-Glucose 1-phosphate <=> Diphosphate + dTDP-glucose (R02328, EC 2.7.7.24). Catalysed by glucose-1-phosphate thymidylyltransferase: BHK69_07915.
* dTDP-glucose => dTDP-4-oxo-6-deoxy-D-glucose. dTDP-glucose <=> dTDP-4-oxo-6-deoxy-D-glucose + H2O (R06513, EC 4.2.1.46). Catalysed by dTDP-glucose 4,6-dehydratase: BHK69_02200, BHK69_07930.
